IMP biosynthesis via de novo pathway in Malaciobacter pacificus

Class: Purine metabolism. Proteins placed by automatic annotation (unreviewed entries).

Sub-pathway: IMP from 5-formamido-1-(5-phospho-D-ribosyl)imidazole-4-carboxamide
Step 1 of 1: IMP cyclohydrolase (EC 3.5.4.10); phosphoribosylaminoimidazolecarboxamide formyltransferase (EC 2.1.2.3). Genes: purH (APAC_1934, A0A5C2H9X3)
  IMP + H2O = 5-formamido-1-(5-phospho-D-ribosyl)imidazole-4-carboxamide [RHEA:18445]
  (6R)-10-formyltetrahydrofolate + 5-amino-1-(5-phospho-beta-D-ribosyl)imidazole-4-carboxamide = 5-formamido-1-(5-phospho-D-ribosyl)imidazole-4-carboxamide + (6S)-5,6,7,8-tetrahydrofolate [RHEA:22192]

Sub-pathway: N(1)-(5-phospho-D-ribosyl)glycinamide from 5-phospho-alpha-D-ribose 1-diphosphate
Step 1 of 2: amidophosphoribosyltransferase (EC 2.4.2.14). Genes: purF (APAC_0274, A0A5C2H897)
  5-phospho-beta-D-ribosylamine + L-glutamate + diphosphate = 5-phospho-alpha-D-ribose 1-diphosphate + L-glutamine + H2O [RHEA:14905]
Step 2 of 2: phosphoribosylamine--glycine ligase (EC 6.3.4.13). Genes: purD (APAC_1444, A0A5C2H6V6)
  5-phospho-beta-D-ribosylamine + glycine + ATP = N(1)-(5-phospho-beta-D-ribosyl)glycinamide + ADP + phosphate + H(+) [RHEA:17453]

Sub-pathway: N(2)-formyl-N(1)-(5-phospho-D-ribosyl)glycinamide from N(1)-(5-phospho-D-ribosyl)glycinamide (10-formyl THF route)
Step 1 of 1: phosphoribosylglycinamide formyltransferase 1 (EC 2.1.2.2). Genes: purN (APAC_2625, A0A5C2HDY5)
  N(1)-(5-phospho-beta-D-ribosyl)glycinamide + (6R)-10-formyltetrahydrofolate = N(2)-formyl-N(1)-(5-phospho-beta-D-ribosyl)glycinamide + (6S)-5,6,7,8-tetrahydrofolate + H(+) [RHEA:15053]

Sub-pathway: N(2)-formyl-N(1)-(5-phospho-D-ribosyl)glycinamide from N(1)-(5-phospho-D-ribosyl)glycinamide (formate route)
Step 1 of 1: phosphoribosylglycinamide formyltransferase 2 (EC 6.3.1.21). Genes: purT (APAC_0125, A0A5C2H733)
  N(1)-(5-phospho-beta-D-ribosyl)glycinamide + formate + ATP = N(2)-formyl-N(1)-(5-phospho-beta-D-ribosyl)glycinamide + ADP + phosphate + H(+) [RHEA:24829]

Sub-pathway: 5-amino-1-(5-phospho-D-ribosyl)imidazole from N(2)-formyl-N(1)-(5-phospho-D-ribosyl)glycinamide
Step 1 of 2: phosphoribosylformylglycinamidine synthase (EC 6.3.5.3). Genes: purS (APAC_0240, A0A5C2H3T2), purL (APAC_1935, A0A5C2H9J6)
  N(2)-formyl-N(1)-(5-phospho-beta-D-ribosyl)glycinamide + L-glutamine + ATP + H2O = 2-formamido-N(1)-(5-O-phospho-beta-D-ribosyl)acetamidine + L-glutamate + ADP + phosphate + H(+) [RHEA:17129]
Step 1 of 2: phosphoribosylformylglycinamidine synthase (EC 6.3.5.3); glutaminase (EC 3.5.1.2). Genes: purQ (APAC_0241, A0A5C2H952)
  N(2)-formyl-N(1)-(5-phospho-beta-D-ribosyl)glycinamide + L-glutamine + ATP + H2O = 2-formamido-N(1)-(5-O-phospho-beta-D-ribosyl)acetamidine + L-glutamate + ADP + phosphate + H(+) [RHEA:17129]
  L-glutamine + H2O = L-glutamate + NH4(+) [RHEA:15889]
Step 2 of 2: phosphoribosylformylglycinamidine cyclo-ligase (EC 6.3.3.1). Genes: purM (APAC_0130, A0A5C2H2X1)
  2-formamido-N(1)-(5-O-phospho-beta-D-ribosyl)acetamidine + ATP = 5-amino-1-(5-phospho-beta-D-ribosyl)imidazole + ADP + phosphate + H(+) [RHEA:23032]

Sub-pathway: 5-amino-1-(5-phospho-D-ribosyl)imidazole-4-carboxylate from 5-amino-1-(5-phospho-D-ribosyl)imidazole (N5-CAIR route)
Step 1 of 2: 5-(carboxyamino)imidazole ribonucleotide synthase (EC 6.3.4.18). Genes: purK (APAC_1905, A0A5C2H7P3)
  5-amino-1-(5-phospho-beta-D-ribosyl)imidazole + hydrogencarbonate + ATP = 5-carboxyamino-1-(5-phospho-D-ribosyl)imidazole + ADP + phosphate + 2 H(+) [RHEA:19317]
Step 2 of 2: 5-(carboxyamino)imidazole ribonucleotide mutase (EC 5.4.99.18). Genes: purE (APAC_1904, A0A5C2H7N5), purE2 (APAC_2087, A0A5C2H9Y8)
  5-carboxyamino-1-(5-phospho-D-ribosyl)imidazole + H(+) = 5-amino-1-(5-phospho-D-ribosyl)imidazole-4-carboxylate [RHEA:13193]

Sub-pathway: 5-amino-1-(5-phospho-D-ribosyl)imidazole-4-carboxamide from 5-amino-1-(5-phospho-D-ribosyl)imidazole-4-carboxylate
Step 1 of 2: phosphoribosylaminoimidazolesuccinocarboxamide synthase (EC 6.3.2.6). Genes: purC (APAC_0239, A0A5C2HAR8)
  5-amino-1-(5-phospho-D-ribosyl)imidazole-4-carboxylate + L-aspartate + ATP = (2S)-2-[5-amino-1-(5-phospho-beta-D-ribosyl)imidazole-4-carboxamido]succinate + ADP + phosphate + 2 H(+) [RHEA:22628]
Step 2 of 2: adenylosuccinate lyase (EC 4.3.2.2). Genes: purB (APAC_0038, A0A5C2H489)
  (2S)-2-[5-amino-1-(5-phospho-beta-D-ribosyl)imidazole-4-carboxamido]succinate = 5-amino-1-(5-phospho-beta-D-ribosyl)imidazole-4-carboxamide + fumarate [RHEA:23920]
  N(6)-(1,2-dicarboxyethyl)-AMP = fumarate + AMP [RHEA:16853]

Sub-pathway: formate from 10-formyl-5,6,7,8-tetrahydrofolate
Step 1 of 1: formyltetrahydrofolate deformylase (EC 3.5.1.10). Genes: purU (APAC_1504, A0A5C2HE28)
  (6R)-10-formyltetrahydrofolate + H2O = (6S)-5,6,7,8-tetrahydrofolate + formate + H(+) [RHEA:19833]
